# External stimuli response > pathogen > pattern-triggered immunity (PTI) network > fungal elicitor response > CERK1-LYK5 chitin receptor complex > component CERK1

Organism: Tripterygium wilfordii
Source: MapMan bin assignment (PLAZA 5.0)

Genes assigned to this bin (2):
- TWI36G0354
- TWI75G1445

Identifier: 26.9.1.2.1.2
Parent bin: External stimuli response > pathogen > pattern-triggered immunity (PTI) network > fungal elicitor response > CERK1-LYK5 chitin receptor complex
